Gluconeogenesis in Selenomonas ruminantium sub lactilytica TAM6421

Genome GCF_000284095.1 (Negativicutes); 2 of 6 orthologous groups present.

- PckA, Phosphoenolpyruvate carboxykinase, ATP-dependent (COG1866; EC 4.1.1.49): SELR_RS09940 (WP_014425096.1, 539 aa)
- FbpC, Fructose-1,6-bisphosphatase (COG3855; EC 3.1.3.11): SELR_RS00575 (WP_014423270.1, 637 aa)
Not found in this genome: PpsA (COG0574), PckG (COG1274), Fbp (COG0158), SuhB (COG0483)
